A KEGG organism pathway
Organism: Burkholderia pyrrocinia (Prokaryotes > Bacteria > Betaproteobacteria > Burkholderia)
Genes are placed on KEGG's reference pathway by orthology. The organism may not use every step.

## Reaction sequence 1
1) Triacylglycerol => 1,2-Diacyl-sn-glycerol. Triacylglycerol + H2O <=> 1,2-Diacyl-sn-glycerol + Fatty acid (R02250, EC 3.1.1.3). Catalysed by triacylglycerol lipase: ABD05_17055.
2) 1,2-Diacyl-sn-glycerol => 1-Acylglycerol. 1,2-Diacyl-sn-glycerol + H2O <=> 1-Acylglycerol + Fatty acid (R02687, EC 3.1.1.3). Catalysed by triacylglycerol lipase: ABD05_17055.
3) 1-Acylglycerol => Glycerol. 1-Acylglycerol + H2O <=> Glycerol + Fatty acid (R01351, EC 3.1.1.23). Catalysed by acylglycerol lipase: ABD05_10900.

## Further reactions
- 1-Acyl-sn-glycerol 3-phosphate => Phosphatidate. Phosphatidate + CoA <=> 1-Acyl-sn-glycerol 3-phosphate + Acyl-CoA (R02241, EC 2.3.1.51). Catalysed by 1-acyl-sn-glycerol-3-phosphate acyltransferase: ABD05_03540, ABD05_09975.
- Glycerol => sn-Glycerol 3-phosphate. ATP + Glycerol <=> ADP + sn-Glycerol 3-phosphate (R00847, EC 2.7.1.30). Catalysed by glycerol kinase: glpK (ABD05_03420).
- Acyl phosphate + sn-Glycerol 3-phosphate => 1-Acyl-sn-glycerol 3-phosphate. Acyl phosphate + sn-Glycerol 3-phosphate <=> 1-Acyl-sn-glycerol 3-phosphate + Orthophosphate (R12241, EC 2.3.1.275). Catalysed by acyl phosphate:glycerol-3-phosphate acyltransferase: ABD05_02840.
- 1,2-Diacyl-sn-glycerol => Phosphatidate. ATP + 1,2-Diacyl-sn-glycerol <=> ADP + Phosphatidate (R02240, EC 2.7.1.107). Catalysed by diacylglycerol kinase (ATP): ABD05_01390.
- 1,2-Diacyl-sn-glycerol => 3-D-Glucosyl-1,2-diacylglycerol. UDP-glucose + 1,2-Diacyl-sn-glycerol <=> UDP + 3-D-Glucosyl-1,2-diacylglycerol (R02689, EC 2.4.1.315). Catalysed by processive 1,2-diacylglycerol beta-glucosyltransferase: ABD05_23885.
- 3-D-Glucosyl-1,2-diacylglycerol => Diglucosyldiacylglycerol. 3-D-Glucosyl-1,2-diacylglycerol + UDP-glucose <=> Diglucosyldiacylglycerol + UDP (R04377, EC 2.4.1.315). Catalysed by processive 1,2-diacylglycerol beta-glucosyltransferase: ABD05_23885.
- 1,2-Diacyl-sn-glycerol => 1,2-Diacyl-3-alpha-D-glucosyl-sn-glycerol. UDP-glucose + 1,2-Diacyl-sn-glycerol <=> UDP + 1,2-Diacyl-3-alpha-D-glucosyl-sn-glycerol (R10850, EC 2.4.1.337). Catalysed by 1,2-diacylglycerol 3-alpha-glucosyltransferase/glucuronosyltransferase: ABD05_01385.
- D-Glyceraldehyde <=> D-Glycerate. D-Glyceraldehyde + NAD+ + H2O <=> D-Glycerate + NADH + H+ (R01752, EC 1.2.1.3). Catalysed by aldehyde dehydrogenase (NAD+): ABD05_02115, ABD05_14905, ABD05_22530, ABD05_33230, ABD05_34095.
- D-Glycerate => 2-Phospho-D-glycerate. D-Glycerate + ATP <=> 2-Phospho-D-glycerate + ADP (R08572, EC 2.7.1.165). Catalysed by glycerate 2-kinase: ABD05_15830.
- Glycerol <=> D-Glyceraldehyde. Glycerol + NADP+ <=> D-Glyceraldehyde + NADPH + H+ (R01041, EC 1.1.1.2). Catalysed by alcohol dehydrogenase (NADP+): ABD05_05575.
- Acyl-[acyl-carrier protein] => Acyl phosphate. Acyl-[acyl-carrier protein] + Orthophosphate <=> Acyl phosphate + Acyl-carrier protein (R12240, EC 2.3.1.274). Catalysed by phosphate acyltransferase: ABD05_11215.

This pathway is Glycerolipid metabolism - Burkholderia pyrrocinia.
KEGG pathway bpyr00561
Class: Metabolism > Lipid metabolism

## Modules complete in this genome
- Acylglycerol degradation (M00098)
